Lysosome - Bifidobacterium actinocoloniiforme
KEGG pathway bact04142
Organism: Bifidobacterium actinocoloniiforme (Prokaryotes > Bacteria > Actinomycetota > Bifidobacterium)
Derived from the reference map by orthology, which does not show that the pathway is active here.
Class: Cellular Processes > Transport and catabolism

Genes
  AB656_00665: glycosyl hydrolase [K01201; EC 3.2.1.45]
  AB656_02675: alpha-L-fucosidase [K01206; EC 3.2.1.51]
  AB656_01670: N(4)-(beta-N-acetylglucosaminyl)-L-asparaginase [K01444; EC 3.5.1.26]
